D-alanine biosynthesis in Pseudoramibacter porci

Class: Amino-acid biosynthesis. Proteins placed by automatic annotation (unreviewed entries).

Sub-pathway: D-alanine from L-alanine
Step 1 of 1: alanine racemase (EC 5.1.1.1). Genes: alr (FYJ52_03600, A0A7X2NFF9)
  L-alanine = D-alanine [RHEA:20249]
